Tetrahydrobiopterin biosynthesis in Rhizopus stolonifer

Class: Cofactor biosynthesis. Proteins placed by automatic annotation (unreviewed entries).

Other members. Genes: CU098_001305 (A0A367JMP5)
